Hypericibacter-adhaerens (paromita98/RECONSTRUCTION-OF-GENOME-SCALE-METABOLIC-MODEL): oleate biosynthesis I (plants)
Organism: Hypericibacter adhaerens
39 reactions and 3 genes.

- ATP + CoA + Butyrate → PPi + H+ + AMP + Butyryl-CoA in the cytosol. Butanoate:CoA ligase (AMP-forming) (EC 6.2.1.3), encoded by NZ_CP042582_1_3287269_3285674. KEGG R01176; MetaNetX MNXR106852.
- ATP + CoA + Palmitate → PPi + H+ + AMP + Palmitoyl-CoA in the cytosol. Palmitate:CoA ligase (AMP-forming) (EC 6.2.1.3), encoded by NZ_CP042582_1_3287269_3285674. KEGG R01280; MetaNetX MNXR99153.
- ATP + CoA + fa1 → PPi + AMP + fa1coa in the cytosol. FACOAL140(ISO) (EC 6.2.1.3), encoded by NZ_CP042582_1_3287269_3285674.
- ATP + CoA + fa4 → PPi + AMP + fa4coa in the cytosol. FACOAL150(anteiso) (EC 6.2.1.3), encoded by NZ_CP042582_1_3287269_3285674.
- ATP + CoA + fa3 → PPi + AMP + fa3coa in the cytosol. FACOAL150(ISO) (EC 6.2.1.3), encoded by NZ_CP042582_1_3287269_3285674.
- ATP + CoA + fa6 → PPi + AMP + fa6coa in the cytosol. FACOAL160(ISO) (EC 6.2.1.3), encoded by NZ_CP042582_1_3287269_3285674.
- ATP + CoA + fa12 → PPi + AMP + fa12coa in the cytosol. FACOAL170(anteiso) (EC 6.2.1.3), encoded by NZ_CP042582_1_3287269_3285674.
- ATP + CoA + fa11 → PPi + AMP + fa11coa in the cytosol. FACOAL170(ISO) (EC 6.2.1.3), encoded by NZ_CP042582_1_3287269_3285674.
- H2O + Dodecanoyl-ACP → H+ + ACP + ddca in the cytosol. Dodecanoyl-[acyl-carrier-protein] hydrolase (EC 3.1.2.21), encoded by NZ_CP042582_1_1708178_1706007 or NZ_CP042582_1_757446_759527. KEGG R04014; MetaNetX MNXR108591.
- ATP + CoA + ddca → PPi + H+ + AMP + Lauroyl-CoA in the cytosol. acyl-coenzyme A ligase (EC 6.2.1.3), encoded by NZ_CP042582_1_3287269_3285674. MetaNetX MNXR120051.
- H2O + Decanoyl-ACP → H+ + ACP + Decanoate in the cytosol. fatty-acyl-ACP hydrolase (EC 3.1.2.14), no gene assigned. KEGG R08158; MetaNetX MNXR111735.
- ATP + CoA + Decanoate → PPi + H+ + AMP + Decanoyl-CoA in the cytosol. fatty-acid--CoA ligase (decanoate), peroxisomal (EC 6.2.1.3), encoded by NZ_CP042582_1_3287269_3285674. MetaNetX MNXR118203.
- H2O + Myristoyl-ACP → H+ + ACP + Myristic acid in the cytosol. fatty-acyl-ACP hydrolase (EC 3.1.2.14), no gene assigned. KEGG R08159; MetaNetX MNXR111736.
- ATP + CoA + Myristic acid → PPi + H+ + AMP + Myristoyl-CoA in the cytosol. acyl-coenzyme A ligase (EC 6.2.1.3), encoded by NZ_CP042582_1_3287269_3285674.
- H2O + Octanoyl-ACP → H+ + ACP + octanoate in the cytosol. fatty-acyl-ACP hydrolase (EC 3.1.2.14), no gene assigned. KEGG R08157; MetaNetX MNXR111734.
- ATP + CoA + octanoate → PPi + H+ + AMP + Octanoyl-CoA in the cytosol. octanoyl-CoA ligase (EC 6.2.1.3), encoded by NZ_CP042582_1_3287269_3285674. MetaNetX MNXR99205.
- ATP [cytosol] + CoA [cytosol] + H+ [extracellular space] + Decanoate [extracellular space] → PPi [cytosol] + 2 H+ [cytosol] + AMP [cytosol] + Decanoyl-CoA [cytosol]. fatty-acid-CoA ligase (decanoate transport via vectoral Co-A coupling) (EC 6.2.1.3), encoded by NZ_CP042582_1_3287269_3285674.
- ATP [cytosol] + CoA [cytosol] + H+ [extracellular space] + ddca [extracellular space] → PPi [cytosol] + 2 H+ [cytosol] + AMP [cytosol] + Lauroyl-CoA [cytosol]. fatty-acid-CoA ligase (dodecanoate transport via vectoral Co-A coupling) (EC 6.2.1.3), encoded by NZ_CP042582_1_3287269_3285674.
- ATP [cytosol] + CoA [cytosol] + H+ [extracellular space] + Myristic acid [extracellular space] → PPi [cytosol] + 2 H+ [cytosol] + AMP [cytosol] + Myristoyl-CoA [cytosol]. fatty-acid-CoA ligase (tetradecanoate transport via vectoral Co-A coupling) (EC 6.2.1.3), encoded by NZ_CP042582_1_3287269_3285674.
- ATP [cytosol] + CoA [cytosol] + H+ [extracellular space] + tetradecenoate [extracellular space] → PPi [cytosol] + H+ [cytosol] + AMP [cytosol] + Tetradecenoyl-CoA [cytosol]. fatty-acid-CoA ligase (tetradecenoate transport via vectoral Co-A coupling) (EC 6.2.1.3), encoded by NZ_CP042582_1_3287269_3285674.
- ATP [cytosol] + CoA [cytosol] + H+ [extracellular space] + Palmitate [extracellular space] → PPi [cytosol] + 2 H+ [cytosol] + AMP [cytosol] + Palmitoyl-CoA [cytosol]. fatty-acid-CoA ligase (hexadecanoate transport via vectoral Co-A coupling) (EC 6.2.1.3), encoded by NZ_CP042582_1_3287269_3285674.
- ATP [cytosol] + CoA [cytosol] + H+ [extracellular space] + hexadecenoate [extracellular space] → PPi [cytosol] + H+ [cytosol] + AMP [cytosol] + Hexadecenoyl-CoA [cytosol]. fatty-acid-CoA ligase (hexadecenoate transport via vectoral Co-A coupling) (EC 6.2.1.3), encoded by NZ_CP042582_1_3287269_3285674.
- ATP [cytosol] + CoA [cytosol] + H+ [extracellular space] + ocdca [extracellular space] → PPi [cytosol] + 2 H+ [cytosol] + AMP [cytosol] + strcoa [cytosol]. fatty-acid-CoA ligase (octadecanoate transport via vectoral Co-A coupling) (EC 6.2.1.3), encoded by NZ_CP042582_1_3287269_3285674.
- ATP [cytosol] + CoA [cytosol] + H+ [extracellular space] + octadecenoate [extracellular space] → PPi [cytosol] + H+ [cytosol] + AMP [cytosol] + Octadecenoyl-CoA [cytosol]. fatty-acid-CoA ligase (octadecenoate transport via vectoral Co-A coupling) (EC 6.2.1.3), encoded by NZ_CP042582_1_3287269_3285674.
- ATP [cytosol] + CoA [cytosol] + H+ [extracellular space] + Hexanoate [extracellular space] → PPi [cytosol] + 2 H+ [cytosol] + AMP [cytosol] + Hexanoyl-CoA [cytosol]. fatty-acid-CoA ligase (hexanoate transport via vectoral Co-A coupling) (EC 6.2.1.3), encoded by NZ_CP042582_1_3287269_3285674.
- ATP [cytosol] + CoA [cytosol] + H+ [extracellular space] + octanoate [extracellular space] → PPi [cytosol] + 2 H+ [cytosol] + AMP [cytosol] + Octanoyl-CoA [cytosol]. fatty-acid-CoA ligase (octanoate transport via vectoral Co-A coupling) (EC 6.2.1.3), encoded by NZ_CP042582_1_3287269_3285674.
- ATP + CoA + octadecynoate → PPi + AMP + Octadecynoyl-CoA in the cytosol. fatty-acid--CoA ligase (octadecynoate) (EC 6.2.1.3), encoded by NZ_CP042582_1_3287269_3285674.
- H2O + Octadecanoyl-ACP → H+ + ACP + ocdca in the cytosol. fatty-acyl-ACP hydrolase (EC 3.1.2.14), no gene assigned.
- ATP + CoA + ocdca → PPi + H+ + AMP + strcoa in the cytosol. acyl-coenzyme A ligase (EC 6.2.1.3), encoded by NZ_CP042582_1_3287269_3285674. MetaNetX MNXR99164.
- ATP + CoA + Fatty acid (Iso-C16:1) ⇌ PPi + H+ + AMP + Iso-C16:1 CoA in the cytosol. fatty-acid--CoA ligase (Iso-C16:1) (EC 6.2.1.3), encoded by NZ_CP042582_1_3287269_3285674.
- ATP + CoA + Fatty acid (Anteiso-C17:1) ⇌ PPi + H+ + AMP + Anteiso-C17:1 CoA in the cytosol. fatty-acid--CoA ligase (anteiso-C17:1) (EC 6.2.1.3), encoded by NZ_CP042582_1_3287269_3285674.
- ATP + CoA + Fatty acid (Iso-C17:1) ⇌ PPi + H+ + AMP + Iso-C17:1 CoA in the cytosol. fatty-acid--CoA ligase (Iso-C17:1) (EC 6.2.1.3), encoded by NZ_CP042582_1_3287269_3285674.
- ATP + CoA + fa1 → PPi + AMP + Iso-C14:0 CoA in the cytosol. fatty-acid--CoA ligase (Iso-C14:0) (EC 6.2.1.3), encoded by NZ_CP042582_1_3287269_3285674.
- ATP + CoA + fa4 → PPi + AMP + Anteiso-C15:0 CoA in the cytosol. fatty-acid--CoA ligase (anteiso-C15:0) (EC 6.2.1.3), encoded by NZ_CP042582_1_3287269_3285674.
- ATP + CoA + fa3 → PPi + AMP + Iso-C15:0 CoA in the cytosol. fatty-acid--CoA ligase (Iso-C15:0) (EC 6.2.1.3), encoded by NZ_CP042582_1_3287269_3285674.
- ATP + CoA + fa6 → PPi + AMP + Iso-C16:0 CoA in the cytosol. fatty-acid--CoA ligase (Iso-C16:0) (EC 6.2.1.3), encoded by NZ_CP042582_1_3287269_3285674.
- ATP + CoA + fa11 → PPi + AMP + Iso-C17:0 CoA in the cytosol. fatty-acid--CoA ligase (Iso-C17:0) (EC 6.2.1.3), encoded by NZ_CP042582_1_3287269_3285674.
- ATP + CoA + Oleate → PPi + H+ + AMP + cis-octadec-9-enoyl-coa in the cytosol. acyl coa transferase (c18:1(c9)) (EC 6.2.1.3), encoded by NZ_CP042582_1_3287269_3285674. MetaNetX MNXR122919.
- H2O + Stearoyl-[acyl-carrier protein] → H+ + ACP + ocdca in the cytosol. RXN-9548 (EC 3.1.2.14), no gene assigned.

Genes: NZ_CP042582_1_3287269_3285674, NZ_CP042582_1_1708178_1706007, NZ_CP042582_1_757446_759527